Protein lipoylation via endogenous pathway in Stenotrophomonas maltophilia K279a

Class: Protein modification. Proteins placed by automatic annotation (unreviewed entries).

Sub-pathway: protein N(6)-(lipoyl)lysine from octanoyl-[acyl-carrier-protein]
Step 1 of 2: lipoyl(octanoyl) transferase (EC 2.3.1.181). Genes: lipB (Smlt4047, B2FUS9)
  octanoyl-[ACP] + L-lysyl-[protein] = N(6)-octanoyl-L-lysyl-[protein] + holo-[ACP] + H(+) [RHEA:17665]
